# Virion - Human immunodeficiency virus - Notechis scutatus (mainland tiger snake)
KEGG pathway nss03260
Organism: Notechis scutatus (mainland tiger snake) (Eukaryotes > Animals > Reptiles > Squamata)
Projected from a reference pathway through KEGG orthologs, so not all of it need apply to this organism.
Class: Genetic Information Processing > Information processing in viruses

Genes:
- 113419215: C-C chemokine receptor type 5 [K04180]
- CXCR4 (113410708): C-X-C chemokine receptor type 4 [K04189]
- CD4 (113424516): T-cell surface glycoprotein CD4 [K06454]
- 113416097: hepatic lectin-like isoform X1 [K06563]
- 113416132: hepatic lectin-like [K06563]
- 113416135: hepatic lectin-like [K06563]
